Organism: Corallococcus exiguus. Proteins placed by automatic annotation (unreviewed entries).

Sub-pathway: CDP-diacylglycerol from sn-glycerol 3-phosphate
Step 1 of 3: glycerol-3-phosphate 1-O-acyltransferase (EC 2.3.1.15). Genes: GTZ93_40850 (A0A7X5BW63)
  sn-glycerol 3-phosphate + an acyl-CoA = a 1-acyl-sn-glycero-3-phosphate + CoA [RHEA:15325]
Step 2 of 3: 1-acylglycerol-3-phosphate O-acyltransferase (EC 2.3.1.51). Genes: GTZ93_06620 (A0A7X4Y5V5), GTZ93_12075 (A0A7X4Y7W2)
  a 1-acyl-sn-glycero-3-phosphate + an acyl-CoA = a 1,2-diacyl-sn-glycero-3-phosphate + CoA [RHEA:19709]
Step 3 of 3: phosphatidate cytidylyltransferase (EC 2.7.7.41). Genes: GTZ93_24125 (A0A7X4YEH7)
  a 1,2-diacyl-sn-glycero-3-phosphate + CTP + H(+) = a CDP-1,2-diacyl-sn-glycerol + diphosphate [RHEA:16229]

Pathway: CDP-diacylglycerol biosynthesis (phospholipid metabolism) in Corallococcus exiguus.
